A KEGG organism pathway
Organism: Herbaspirillum hiltneri (Prokaryotes > Bacteria > Betaproteobacteria > Herbaspirillum)
Projected from a reference pathway through KEGG orthologs, so not all of it need apply to this organism.

Reaction sequence 1
1) GTP => 2,5-Diamino-6-(5-phospho-D-ribosylamino)pyrimidin-4(3H)-one. GTP + 4 H2O <=> Formate + 2,5-Diamino-6-(5-phospho-D-ribosylamino)pyrimidin-4(3H)-one + 2 Orthophosphate (R00425, EC 3.5.4.25). Catalysed by GTP cyclohydrolase II: F506_22090; 3,4-dihydroxy 2-butanone 4-phosphate synthase / GTP cyclohydrolase II: F506_05770.
2) 2,5-Diamino-6-(5-phospho-D-ribosylamino)pyrimidin-4(3H)-one => 5-Amino-6-(5'-phosphoribosylamino)uracil. 2,5-Diamino-6-(5-phospho-D-ribosylamino)pyrimidin-4(3H)-one + H2O <=> 5-Amino-6-(5'-phosphoribosylamino)uracil + Ammonia (R03459, EC 3.5.4.26). Catalysed by diaminohydroxyphosphoribosylaminopyrimidine deaminase / 5-amino-6-(5-phosphoribosylamino)uracil reductase: F506_05425.
3) 5-Amino-6-(5'-phosphoribosylamino)uracil => 5-Amino-6-(5'-phospho-D-ribitylamino)uracil. 5-Amino-6-(5'-phospho-D-ribitylamino)uracil + NADP+ <=> 5-Amino-6-(5'-phosphoribosylamino)uracil + NADPH + H+ (R03458, EC 1.1.1.193). Catalysed by diaminohydroxyphosphoribosylaminopyrimidine deaminase / 5-amino-6-(5-phosphoribosylamino)uracil reductase: F506_05425.
4) 5-Amino-6-(5'-phospho-D-ribitylamino)uracil => 5-Amino-6-(1-D-ribitylamino)uracil. 5-Amino-6-(5'-phospho-D-ribitylamino)uracil + H2O <=> 5-Amino-6-(1-D-ribitylamino)uracil + Orthophosphate (R07280, EC 3.1.3.104). Catalysed by FMN hydrolase / 5-amino-6-(5-phospho-D-ribitylamino)uracil phosphatase: F506_06335.
5) New starting compound: D-Ribulose 5-phosphate => L-3,4-Dihydroxybutan-2-one 4-phosphate. D-Ribulose 5-phosphate <=> L-3,4-Dihydroxybutan-2-one 4-phosphate + Formate (R07281, EC 4.1.99.12). Catalysed by 3,4-dihydroxy 2-butanone 4-phosphate synthase / GTP cyclohydrolase II: F506_05770.
6) 5-Amino-6-(1-D-ribitylamino)uracil + L-3,4-Dihydroxybutan-2-one 4-phosphate => 6,7-Dimethyl-8-(D-ribityl)lumazine. 5-Amino-6-(1-D-ribitylamino)uracil + L-3,4-Dihydroxybutan-2-one 4-phosphate <=> 6,7-Dimethyl-8-(D-ribityl)lumazine + 2 H2O + Orthophosphate (R04457, EC 2.5.1.78). Catalysed by 6,7-dimethyl-8-ribityllumazine synthase: F506_05775, F506_09075.
7) 6,7-Dimethyl-8-(D-ribityl)lumazine => Riboflavin. 2 6,7-Dimethyl-8-(D-ribityl)lumazine <=> Riboflavin + 5-Amino-6-(1-D-ribitylamino)uracil (R00066, EC 2.5.1.9). Catalysed by riboflavin synthase: F506_05420.
8) Riboflavin => FMN. ATP + Riboflavin <=> ADP + FMN (R00549, EC 2.7.1.26). Catalysed by riboflavin kinase / FMN adenylyltransferase: F506_18740.
9) FMN => FAD. ATP + FMN <=> Diphosphate + FAD (R00161, EC 2.7.7.2). Catalysed by riboflavin kinase / FMN adenylyltransferase: F506_18740.

Further reactions
  FMN => Riboflavin. FMN + H2O <=> Riboflavin + Orthophosphate (R00548, EC 3.1.3.102). Catalysed by FMN hydrolase / 5-amino-6-(5-phospho-D-ribitylamino)uracil phosphatase: F506_06335.
  Reduced FMN => Dimethylbenzimidazole. Reduced FMN + Oxygen <=> Dimethylbenzimidazole + D-Erythrose 4-phosphate + H2O (R09083, EC 1.13.11.79). Catalysed by 5,6-dimethylbenzimidazole synthase: F506_13785.
  Dimethylallyl phosphate + Reduced FMN => Prenylated FMNH2. Dimethylallyl phosphate + Reduced FMN <=> Prenylated FMNH2 + Orthophosphate (R11225, EC 2.5.1.129). Catalysed by flavin prenyltransferase: F506_01575.
  FMN => Reduced FMN. Reduced FMN + NADP+ <=> FMN + NADPH + H+ (R05706, EC 1.5.1.38). Catalysed by FMN reductase: F506_14470.
  Dimethylallyl diphosphate => Dimethylallyl phosphate. Dimethylallyl diphosphate + H2O <=> Dimethylallyl phosphate + Orthophosphate (R12896, EC 3.6.1.-). Catalysed by ADP-ribose diphosphatase: F506_16600.

Compounds on the reference map, across all species
FAD; GTP; FMN; D-Ribulose 5-phosphate; Dimethylallyl diphosphate; Riboflavin; Ribitol; Reduced riboflavin; 5-Amino-6-(5'-phosphoribosylamino)uracil; 2,5-Diamino-6-(5-phospho-D-ribosylamino)pyrimidin-4(3H)-one; FADH2; Prenol; Lumichrome; Reduced FMN; Dimethylbenzimidazole; 6,7-Dimethyl-8-(D-ribityl)lumazine; 5-Amino-6-(5'-phospho-D-ribitylamino)uracil; 5-Amino-6-(1-D-ribitylamino)uracil; 7-Hydroxy-6-methyl-8-ribityllumazine; L-3,4-Dihydroxybutan-2-one 4-phosphate; 2-Amino-5-formylamino-6-(5-phospho-D-ribosylamino)pyrimidin-4(3H)-one; 2,5-Diamino-6-(5-phospho-D-ribitylamino)pyrimidin-4(3H)-one; Dimethylallyl phosphate; Prenylated FMNH2

The pathway described above: Riboflavin metabolism - Herbaspirillum hiltneri
KEGG pathway hht00740
Class: Metabolism > Metabolism of cofactors and vitamins

Modules complete in this genome
  Riboflavin biosynthesis, plants and bacteria, GTP => riboflavin/FMN/FAD (M00125)

Related pathways
  Pentose phosphate pathway; Pentose and glucuronate interconversions; Purine metabolism; Porphyrin metabolism; Terpenoid backbone biosynthesis
